Organism: Anaerobacillus alkalilacustris. Proteins placed by automatic annotation (unreviewed entries).

Sub-pathway: (R)-pantoate from 3-methyl-2-oxobutanoate
Step 1 of 2: 3-methyl-2-oxobutanoate hydroxymethyltransferase (EC 2.1.2.11). Genes: panB (BKP37_07335, A0A1S2LTU4)
  (6R)-5,10-methylene-5,6,7,8-tetrahydrofolate + 3-methyl-2-oxobutanoate + H2O = 2-dehydropantoate + (6S)-5,6,7,8-tetrahydrofolate [RHEA:11824]
Step 2 of 2: 2-dehydropantoate 2-reductase (EC 1.1.1.169). Genes: BKP37_12255 (A0A1S2LNM4)
  (R)-pantoate + NADP(+) = 2-dehydropantoate + NADPH + H(+) [RHEA:16233]

Sub-pathway: beta-alanine from L-aspartate
Step 1 of 1: aspartate 1-decarboxylase (EC 4.1.1.11). Genes: panD (BKP37_07325, A0A1S2LRN3)
  L-aspartate + H(+) = beta-alanine + CO2 [RHEA:19497]

Sub-pathway: (R)-pantothenate from (R)-pantoate and beta-alanine
Step 1 of 1: pantoate--beta-alanine ligase (AMP-forming) (EC 6.3.2.1). Genes: panC (BKP37_07330, A0A1S2LR33)
  (R)-pantoate + beta-alanine + ATP = (R)-pantothenate + AMP + diphosphate + H(+) [RHEA:10912]

Pathway: (R)-pantothenate biosynthesis (cofactor biosynthesis) in Anaerobacillus alkalilacustris.
